Phvul.006G053300 targets
Phaseolus vulgaris, PlantRegMap

Method: promoter motif matches that lie in conserved elements or pass the FunTFBS conservation filter

Targets with a functional binding site (FunTFBS) (29):
Phvul.004G121700, Phvul.003G118900, Phvul.004G152600, Phvul.009G122600, Phvul.007G101400, Phvul.005G139300, Phvul.001G090000, Phvul.001G090100, Phvul.002G237300, Phvul.006G209000, Phvul.001G212000, Phvul.010G155100, Phvul.007G127400, Phvul.008G191000, Phvul.007G164400, Phvul.008G025100, Phvul.008G255700, Phvul.011G158400, Phvul.006G068900, Phvul.010G026000, Phvul.008G282500, Phvul.001G011300, Phvul.008G126800, Phvul.008G020200, Phvul.011G012700,
Phvul.006G148600, Phvul.008G100100, Phvul.002G066500, Phvul.011G049300

Targets with a motif in a conserved element (77):
Phvul.007G102500, Phvul.002G029200, Phvul.007G041200, Phvul.003G155500, Phvul.005G149500, Phvul.011G121000, Phvul.009G116100, Phvul.008G195000, Phvul.008G019900, Phvul.010G062200, Phvul.010G013300, Phvul.011G035100, Phvul.010G048800, Phvul.011G123800, Phvul.006G042900, Phvul.003G233000, Phvul.003G195000, Phvul.002G139700, Phvul.008G094500, Phvul.007G230300, Phvul.005G022000, Phvul.009G091100, Phvul.011G058000, Phvul.002G329600, Phvul.011G064200,
Phvul.010G126300, Phvul.004G131400, Phvul.003G275700, Phvul.004G069600, Phvul.008G160700, Phvul.003G236400, Phvul.003G120000, Phvul.005G146000, Phvul.001G060600, Phvul.002G076900, Phvul.008G090300, Phvul.007G149900, Phvul.002G126400, Phvul.011G066900, Phvul.002G318100, Phvul.004G002300, Phvul.007G021600, Phvul.011G104400, Phvul.010G113300, Phvul.011G015500, Phvul.001G228500, Phvul.007G201300, Phvul.005G036900, Phvul.002G293800, Phvul.002G030100,
Phvul.011G209400, Phvul.006G103500, Phvul.005G171000, Phvul.002G185400, Phvul.001G215100, Phvul.010G049900, Phvul.003G170200, Phvul.001G103700, Phvul.005G067800, Phvul.009G208000, Phvul.010G001000, Phvul.001G247300, Phvul.002G103400, Phvul.010G086200, Phvul.006G124600, Phvul.007G167500, Phvul.003G240900, Phvul.005G127200, Phvul.002G329500, Phvul.010G021300, Phvul.003G030700, Phvul.011G014500, Phvul.009G106200, Phvul.011G120600, Phvul.011G019800,
Phvul.004G148800, Phvul.002G283700
